A KEGG organism pathway
Organism: Terrisporobacter mayombei (Prokaryotes > Bacteria > Clostridia > Terrisporobacter)
The steps and any description are KEGG's general ones. This genome's genes are matched to them by orthology.

Reaction sequence 1 (genes listed for only part of it)
1) L-Glutamate => 4-Aminobutanoate. L-Glutamate <=> 4-Aminobutanoate + CO2 (R00261, EC 4.1.1.15). Catalysed by glutamate decarboxylase: gadB (TEMA_32830).
2) 4-Aminobutanoate <=> Succinate semialdehyde. 4-Aminobutanoate + 2-Oxoglutarate <=> Succinate semialdehyde + L-Glutamate (R01648, EC 2.6.1.19). Catalysed by 4-aminobutyrate aminotransferase: TEMA_17170.
3) Succinate semialdehyde => Succinate. Reaction R00713 or R00714. No gene is listed for this step.

Further reactions
- L-Glutamate <=> Ammonia + 2-Oxoglutarate. L-Glutamate + NADP+ + H2O <=> 2-Oxoglutarate + Ammonia + NADPH + H+ (R00248, EC 1.4.1.13, 1.4.1.4). Catalysed by glutamate dehydrogenase (NADP+): gdh (TEMA_27470); glutamate synthase (NADPH) small chain: gltD (TEMA_23710).
- L-Glutamine + 2-Oxoglutarate => L-Glutamate. 2 L-Glutamate + NADP+ <=> L-Glutamine + 2-Oxoglutarate + NADPH + H+ (R00114, EC 1.4.1.13). Catalysed by glutamate synthase (NADPH) small chain: gltD.
- L-Glutamate => L-Glutamine. ATP + L-Glutamate + Ammonia <=> ADP + Orthophosphate + L-Glutamine (R00253, EC 6.3.1.2). Catalysed by glutamine synthetase: glnA (TEMA_16520), TEMA_17300.
- L-Glutamine => Ammonia + L-Glutamate. L-Glutamine + H2O <=> L-Glutamate + Ammonia (R00256, EC 3.5.1.2, 6.3.5.5). Catalysed by glutaminase: glsA2 (TEMA_26520); carbamoyl-phosphate synthase large subunit: carB (TEMA_28550); carbamoyl-phosphate synthase small subunit: carA (TEMA_28560).
- L-Glutamine => Carbamoyl phosphate. 2 ATP + L-Glutamine + HCO3- + H2O <=> 2 ADP + Orthophosphate + L-Glutamate + Carbamoyl phosphate (R00575, EC 6.3.5.5). Catalysed by carbamoyl-phosphate synthase large subunit: carB; carbamoyl-phosphate synthase small subunit: carA.
- L-Glutamine => D-Glucosamine 6-phosphate. L-Glutamine + D-Fructose 6-phosphate <=> L-Glutamate + D-Glucosamine 6-phosphate (R00768, EC 2.6.1.16). Catalysed by glutamine---fructose-6-phosphate transaminase (isomerizing): glmS_3 (TEMA_27770), glmS_4 (TEMA_37170).
- L-Glutamine => 5-Phosphoribosylamine. 5-Phosphoribosylamine + Diphosphate + L-Glutamate <=> L-Glutamine + 5-Phospho-alpha-D-ribose 1-diphosphate + H2O (R01072, EC 2.4.2.14). Catalysed by amidophosphoribosyltransferase: purF (TEMA_27260).
- L-Aspartate <=> Oxaloacetate. L-Aspartate + 2-Oxoglutarate <=> Oxaloacetate + L-Glutamate (R00355, EC 2.6.1.1). Catalysed by aspartate aminotransferase: TEMA_00650, TEMA_17340, TEMA_28250.
- L-Aspartate => Oxaloacetate. L-Aspartate + H2O + Oxygen <=> Oxaloacetate + Ammonia + Hydrogen peroxide (R00357, EC 1.4.3.16). Catalysed by L-aspartate oxidase: nadB (TEMA_36340).
- L-Aspartate => L-Alanine. L-Aspartate <=> L-Alanine + CO2 (R00397, EC 4.1.1.12). Catalysed by aspartate 4-decarboxylase: asD (TEMA_16830).
- L-Aspartate => L-Asparagine. ATP + L-Aspartate + Ammonia <=> AMP + Diphosphate + L-Asparagine (R00483, EC 6.3.1.1). Catalysed by aspartate--ammonia ligase: asnA (TEMA_20170).
- L-Asparagine => L-Aspartate. L-Asparagine + H2O <=> L-Aspartate + Ammonia (R00485, EC 3.5.1.1). Catalysed by L-asparaginase: ansA (TEMA_25860).
- L-Aspartate <=> D-Aspartate (R00491, EC 5.1.1.13). Catalysed by aspartate racemase: TEMA_41140.
- L-Aspartate <=> L-Asparagine. ATP + L-Aspartate + L-Glutamine + H2O <=> AMP + Diphosphate + L-Asparagine + L-Glutamate (R00578, EC 6.3.5.4). Catalysed by asparagine synthase (glutamine-hydrolysing): asnB (TEMA_34800), asnO (TEMA_36290).
- L-Aspartate => N6-(1,2-Dicarboxyethyl)-AMP. GTP + IMP + L-Aspartate <=> GDP + Orthophosphate + N6-(1,2-Dicarboxyethyl)-AMP (R01135, EC 6.3.4.4). Catalysed by adenylosuccinate synthase: purA (TEMA_29080).
- N6-(1,2-Dicarboxyethyl)-AMP => Fumarate. N6-(1,2-Dicarboxyethyl)-AMP <=> Fumarate + AMP (R01083, EC 4.3.2.2). Catalysed by adenylosuccinate lyase: purB (TEMA_17360).
- L-Aspartate => N-Carbamoyl-L-aspartate. Carbamoyl phosphate + L-Aspartate <=> Orthophosphate + N-Carbamoyl-L-aspartate (R01397, EC 2.1.3.2). Catalysed by aspartate carbamoyltransferase catalytic subunit: pyrB (TEMA_27460).
- L-Aspartate => N-(L-Arginino)succinate. ATP + L-Citrulline + L-Aspartate <=> AMP + Diphosphate + N-(L-Arginino)succinate (R01954, EC 6.3.4.5). Catalysed by argininosuccinate synthase: argG (TEMA_10620).
- N-(L-Arginino)succinate => Fumarate. N-(L-Arginino)succinate <=> Fumarate + L-Arginine (R01086, EC 4.3.2.1). Catalysed by argininosuccinate lyase: argH (TEMA_22180).

Compounds on the reference map, across all species
Ammonia; Pyruvate; L-Glutamate; 2-Oxoglutarate; Oxaloacetate; L-Alanine; Succinate; L-Aspartate; L-Glutamine; Fumarate; L-Asparagine; Citrate; Carbamoyl phosphate; Succinate semialdehyde; 4-Aminobutanoate; D-Glucosamine 6-phosphate; D-Aspartate; N-Carbamoyl-L-aspartate; 2-Oxoglutaramate; N-Acetyl-L-aspartate; 2-Oxosuccinamate; 5-Phosphoribosylamine; N-(L-Arginino)succinate; N6-(1,2-Dicarboxyethyl)-AMP; (S)-1-Pyrroline-5-carboxylate; N-Acetylaspartylglutamate; beta-Citryl-L-glutamate; N-Acetylaspartylglutamylglutamate

The pathway described above: Alanine, aspartate and glutamate metabolism - Terrisporobacter mayombei
KEGG pathway tmy00250
Class: Metabolism > Amino acid metabolism

Related pathways
- Glycolysis / Gluconeogenesis; Citrate cycle (TCA cycle); Arginine biosynthesis; Purine metabolism; Pyrimidine metabolism; Glycine, serine and threonine metabolism; Monobactam biosynthesis; Lysine biosynthesis; Arginine and proline metabolism; Histidine metabolism; beta-Alanine metabolism; Cyanoamino acid metabolism; D-Amino acid metabolism; Glutathione metabolism; Amino sugar and nucleotide sugar metabolism; Pyruvate metabolism; Glyoxylate and dicarboxylate metabolism; Butanoate metabolism; C5-Branched dibasic acid metabolism; Nicotinate and nicotinamide metabolism; Pantothenate and CoA biosynthesis; Porphyrin metabolism; Nitrogen metabolism
